phosphatidylcholine biosynthesis II

Organism: Cicer arietinum ICC4958
Source: Carietinum_icc4958Cyc enzyme list, placed on PMN pathways by enzyme name (computationally predicted pathway/genome database)

Steps:
1. S-adenosyl-L-methionine + O-phosphoethanolamine => H+ + S-adenosyl-L-homocysteine + N-methylethanolamine phosphate (EC 2.1.1.103; 2.1.1.103-RXN)
   enzyme: phosphoethanolamine N-methyltransferase, encoded by Ca_13627, Ca_06700, Ca_15314, Ca_15406, Ca_08630, Ca_08975, Ca_03624, Ca_11130, Ca_22895
2. S-adenosyl-L-methionine + N-methylethanolamine phosphate => H+ + N-dimethylethanolamine phosphate + S-adenosyl-L-homocysteine (EC 2.1.1.103; RXN-5642)
   no enzyme is linked to this step in the database
3. S-adenosyl-L-methionine + N-dimethylethanolamine phosphate => H+ + phosphocholine + S-adenosyl-L-homocysteine (EC 2.1.1.103; RXN-5643)
   no enzyme is linked to this step in the database
4. H+ + phosphocholine + CTP => CDP-choline + diphosphate (EC 2.7.7.15; 2.7.7.15-RXN)
   enzyme: CTP:phosphocholine cytidylyltransferase, encoded by Ca_13550, Ca_01683
5. a 1,2-diacyl-sn-glycerol + CDP-choline => a phosphatidylcholine + CMP + H+ (EC 2.7.8.2; RXN-5781)
   enzyme: diacylglycerol cholinephosphotransferase, encoded by Ca_06411, Ca_04674, Ca_12090

Genes (14): Ca_13627, Ca_06700, Ca_15314, Ca_15406, Ca_08630, Ca_08975, Ca_03624, Ca_11130, Ca_22895, Ca_13550, Ca_01683, Ca_06411, Ca_04674, Ca_12090

Identifier: PWY4FS-2
Pathway class: Phosphatidylcholine Biosynthesis
Evidence in the reference record: experimental
References: PMID 11115895, 16666464, 16666397, 7998981

Summary (from the reference record of this pathway):
Phosphatidylcholine is one of the major constituents of membrane phospholipids (see superpathway of phospholipid biosynthesis II (plants)). The phosphatidylcholine biosynthetic pathways vary among different organisms. There are at least four alternative routes have been reported in plants. Two additional routes were reported in animals[PMID 438165] and bacteria[PMID 10858449]. 1) The Kennedy pathway (phosphatidylcholine biosynthesis I) depends on choline kinase and on the availability of choline. 2) The second pathway (depicted here) depends on three consecutive N-methylation steps that are carried out on phospho-bases, phosphoethanolamine, phospho-N-methylethanolamine, and phospho-N-dimethylethanolamine. 3) The third pathway (phosphatidylcholine biosynthesis III) depends on an initial N-methylation with phospho-base phosphoethanolamine, and followed by two downstream N-methylations on phosphatidyl-bases, phosphatidyl-N-methylethanolamine and phosphatidyl-N-dimethylethanolamine. In plants, phosphatidyl-N-methylethanolamine is believed to be derived from CDP-methylethanolamine, whereas in animals, it is a direct methylation product from phosphatidylethanolamine[PMID 438165]. 4) The forth pathway (phosphatidylcholine biosynthesis IV) depends on two N-methylations with phospho-base phosphoethanolamine and phospho-N-methylethanolamine, followed by a downstream N-methylation on phosphatidyl-base phosphatidyl-N-dimethylethanolamine. Radio tracer experiments with crude cell extracts suggested such a pathway in Lemna and carrot[PMID 16666464], but not in soybean. An Arabidopsis gene (AtNMT1) was isolated through functional complementation of a yeast mutant deficient in phosphatidylcholine. Assay of the AtNMT1 recombinant enzyme indicated that it catalyzes three sequential methylations of phosphoethanolamine to form phosphocholine[PMID 11115895].
